EMBL GEMs Nakamurella panacisegetis P4 7 KCTC 19426 CECT 7604: Cofactor and Prosthetic Group Biosynthesis
Organism: Nakamurella panacisegetis P4 7 KCTC 19426 CECT 7604
118 reactions and 106 genes.
The model file names no subsystems; reactions are grouped by the subsystem or pathway that their identifiers have in BiGG, VMH, KEGG or MetaCyc, so a group may be only a fragment of its pathway.

- Chorismate + L-Glutamine => 4-amino-4-deoxychorismate + L-Glutamate in the cytosol. 4-amino-4-deoxychorismate synthase (EC 2.6.1.85), encoded by WP_090482184.1 or (WP_090475320.1 and WP_090482184.1).
- 4-amino-4-deoxychorismate => 4-Aminobenzoate + H+ + Pyruvate in the cytosol. 4-aminobenzoate synthase (EC 4.1.3.38), encoded by WP_090474832.1 or WP_090477632.1 or WP_090482184.1.
- 4-Aminobenzoate + 6-hydroxymethyl-dihydropterin pyrophosphate => Dihydropteroate + Diphosphate in the cytosol. Dihydropteroate synthase (EC 2.5.1.15), encoded by WP_090479984.1 or WP_090482027.1.
- ATP + Dihydropteroate + L-Glutamate => ADP + 7,8-Dihydrofolate + H+ + Phosphate in the cytosol. Dihydrofolate synthase (EC 6.3.2.17), encoded by WP_090480991.1.
- 7,8-Dihydrofolate + H+ + Nicotinamide adenine dinucleotide phosphate - reduced <=> Nicotinamide adenine dinucleotide phosphate + 5,6,7,8-Tetrahydrofolate in the cytosol. Dihydrofolate reductase (EC 1.5.1.3), encoded by WP_090479013.1.
- Glyceraldehyde 3-phosphate + H+ + Pyruvate => CO2 + 1-deoxy-D-xylulose 5-phosphate in the cytosol. 1-deoxy-D-xylulose 5-phosphate synthase (EC 2.2.1.7), encoded by WP_090477279.1.
- 1-deoxy-D-xylulose 5-phosphate + H+ + Nicotinamide adenine dinucleotide phosphate - reduced => 2-C-methyl-D-erythritol 4-phosphate + Nicotinamide adenine dinucleotide phosphate in the cytosol. 1-deoxy-D-xylulose reductoisomerase (EC 1.1.1.267), encoded by WP_090482775.1.
- 2-C-methyl-D-erythritol 4-phosphate + CTP + H+ => 4-(cytidine 5'-diphospho)-2-C-methyl-D-erythritol + Diphosphate in the cytosol. 2-C-methyl-D-erythritol 4-phosphate cytidylyltransferase (EC 2.7.7.60), no gene assigned.
- 4-(cytidine 5'-diphospho)-2-C-methyl-D-erythritol + ATP => 2-phospho-4-(cytidine 5'-diphospho)-2-C-methyl-D-erythritol + ADP + H+ in the cytosol. 4-(cytidine 5'-diphospho)-2-C-methyl-D-erythritol kinase (EC 2.7.1.148), encoded by WP_090474505.1.
- 2-phospho-4-(cytidine 5'-diphospho)-2-C-methyl-D-erythritol => 2-C-methyl-D-erythritol 2,4-cyclodiphosphate + CMP in the cytosol. 2-C-methyl-D-erythritol 2,4-cyclodiphosphate synthase (EC 4.6.1.12), encoded by WP_090476201.1.
- 2-C-methyl-D-erythritol 2,4-cyclodiphosphate + Nicotinamide adenine dinucleotide - reduced => 1-hydroxy-2-methyl-2-(E)-butenyl 4-diphosphate + H2O + Nicotinamide adenine dinucleotide in the cytosol. 2C-methyl-D-erythritol 2,4 cyclodiphosphate dehydratase, encoded by WP_090482771.1.
- H+ + 1-hydroxy-2-methyl-2-(E)-butenyl 4-diphosphate + Nicotinamide adenine dinucleotide - reduced => Dimethylallyl diphosphate + H2O + Nicotinamide adenine dinucleotide in the cytosol. 1-hydroxy-2-methyl-2-(E)-butenyl 4-diphosphate reductase (dmpp) (EC 1.17.1.2), encoded by WP_090474389.1 or WP_090478680.1.
- Dimethylallyl diphosphate + Isopentenyl diphosphate => Geranyl diphosphate + Diphosphate in the cytosol. Dimethylallyltranstransferase (EC 2.5.1.1), encoded by WP_090482449.1.
- Geranyl diphosphate + Isopentenyl diphosphate => Farnesyl diphosphate + Diphosphate in the cytosol. Geranyltranstransferase (EC 2.5.1.10), encoded by WP_090474414.1 or WP_090482449.1.
- Farnesyl diphosphate + 5 Isopentenyl diphosphate => All-trans-Octaprenyl diphosphate + 5 Diphosphate in the cytosol. Octaprenyl pyrophosphate synthase (EC 2.5.1.90), encoded by WP_090482089.1.
- 1,4-Dihydroxy-2-naphthoate + All-trans-Octaprenyl diphosphate => 2-Demethylmenaquinone 8 + CO2 + H+ + Diphosphate in the cytosol. 1,4-dihydroxy-2-naphthoate octaprenyltransferase, encoded by WP_090476235.1.
- 2-Demethylmenaquinone 8 + S-Adenosyl-L-methionine => S-Adenosyl-L-homocysteine + H+ + Menaquinone 8 in the cytosol. S-adenosylmethione:2-demethylmenaquinone methyltransferase, encoded by WP_090474978.1.
- H+ + 1-hydroxy-2-methyl-2-(E)-butenyl 4-diphosphate + Nicotinamide adenine dinucleotide - reduced => H2O + Isopentenyl diphosphate + Nicotinamide adenine dinucleotide in the cytosol. 1-hydroxy-2-methyl-2-(E)-butenyl 4-diphosphate reductase (ipdp) (EC 1.17.1.2), encoded by WP_090474389.1 or WP_090478680.1.
- 1-deoxy-D-xylulose 5-phosphate + Nicotinamide adenine dinucleotide + O-Phospho-4-hydroxy-L-threonine => CO2 + H+ + 2 H2O + Nicotinamide adenine dinucleotide - reduced + Pyridoxine 5'-phosphate + Phosphate in the cytosol. Pyridoxine 5'-phosphate synthase, no gene assigned.
- O2 + Pyridoxine 5'-phosphate => Hydrogen peroxide + Pyridoxal 5'-phosphate in the cytosol. Pyridoxine 5'-phosphate oxidase (EC 1.4.3.5), encoded by WP_090476427.1 or WP_090481224.1.
- D-Alanine + Pyridoxal 5'-phosphate => Pyridoxamine 5'-phosphate + Pyruvate in the cytosol. D-alanine transaminase, no gene assigned.
- H2O + Pyridoxamine 5'-phosphate => Phosphate + Pyridoxamine in the cytosol. Hypothetical enyme (EC 3.1.3.74), encoded by WP_090481245.1.
- ATP + Pyridoxamine => ADP + H+ + Pyridoxamine 5'-phosphate in the cytosol. Pyridoxamine kinase (EC 2.7.1.35), encoded by WP_090475769.1.
- H2O + O2 + Pyridoxamine 5'-phosphate => Hydrogen peroxide + Ammonium + Pyridoxal 5'-phosphate in the cytosol. Pyridoxamine 5'-phosphate oxidase (EC 1.4.3.5), encoded by WP_090476427.1 or WP_090481224.1.
- H2O + Pyridoxal 5'-phosphate => Phosphate + Pyridoxal in the cytosol. Pyridoxal 5-phosphate phosphatase (EC 3.1.3.74), encoded by WP_090475769.1 or WP_090481245.1 or WP_090481443.1.
- ATP + Pyridoxal => ADP + H+ + Pyridoxal 5'-phosphate in the cytosol. Pyridoxal kinase (EC 2.7.1.35), encoded by WP_090475769.1.
- H2O + Pyridoxine 5'-phosphate => Phosphate + Pyridoxine in the cytosol. Pyridoxine 5-phosphate phosphatase (EC 3.1.3.74), encoded by WP_090475769.1 or WP_090481245.1.
- ATP + Pyridoxine => ADP + H+ + Pyridoxine 5'-phosphate in the cytosol. Pyridoxine kinase (EC 2.7.1.35), encoded by WP_090475769.1.
- ATP + L-Cysteine + 1-deoxy-D-xylulose 5-phosphate + L-Tyrosine => 4-Methyl-5-(2-phosphoethyl)-thiazole + L-Alanine + AMP + CO2 + H+ + H2O + Diphosphate + 4-Hydroxy-benzyl alcohol in the cytosol. Thiazole phosphate synthesis, encoded by WP_090476087.1 or WP_090476089.1 or WP_090478382.1.
- 2-Methyl-4-amino-5-hydroxymethylpyrimidine diphosphate + 4-Methyl-5-(2-phosphoethyl)-thiazole + H+ => Diphosphate + Thiamin monophosphate in the cytosol. Thiamine-phosphate diphosphorylase (EC 2.5.1.3), encoded by WP_090475905.1 or WP_090476086.1.
- ATP + Thiamin monophosphate => ADP + Thiamine diphosphate in the cytosol. Thiamine-phosphate kinase (EC 2.7.4.16), encoded by WP_090474178.1.
- 2-Oxoglutarate + H+ + Thiamine diphosphate => CO2 + Succinate semialdehyde-thiamin diphosphate anion in the cytosol. 2-oxoglutarate decarboxylase (EC 4.1.1.71), encoded by WP_090476238.1.
- Isochorismate + Succinate semialdehyde-thiamin diphosphate anion => 2-Succinyl-6-hydroxy-2,4-cyclohexadiene-1-carboxylate + Pyruvate + Thiamine diphosphate in the cytosol. 2-succinyl-6-hydroxy-2,4-cyclohexadiene 1-carboxylate synthase, encoded by WP_090476238.1.
- 2-Succinyl-6-hydroxy-2,4-cyclohexadiene-1-carboxylate => H2O + O-Succinylbenzoate in the cytosol. O-succinylbenzoate-CoA synthase (EC 4.2.1.113), encoded by WP_090482069.1.
- ATP + Coenzyme A + O-Succinylbenzoate => AMP + Diphosphate + O-Succinylbenzoyl-CoA in the cytosol. O-succinylbenzoate-CoA ligase (EC 6.2.1.26), encoded by WP_090474582.1 or WP_090482058.1.
- H+ + O-Succinylbenzoyl-CoA => 1,4-dihydroxy-2-napthoyl-CoA + H2O in the cytosol. 1,4-dihydroxy-2-napthoyl-CoA synthase, encoded by WP_090477328.1.
- 1,4-dihydroxy-2-napthoyl-CoA + H2O => Coenzyme A + 1,4-Dihydroxy-2-naphthoate + H+ in the cytosol. 1,4-dihydroxy-2-napthoyl-CoA thioesterase, no gene assigned.
- O-Succinylbenzoyl-CoA => Coenzyme A + 1,4-Dihydroxy-2-naphthoate in the cytosol. Naphthoate synthase (EC 4.1.3.36), encoded by WP_090477328.1.
- H2O + Thiamine diphosphate => H+ + Phosphate + Thiamin monophosphate in the cytosol. Thiamin pyrophosphatase (EC 3.6.1.15), encoded by WP_090475687.1.
- ATP + L-Glutamate + TRNA (Glu) => AMP + L-Glutamyl-tRNA(Glu) + Diphosphate in the cytosol. Glutamyl-tRNA synthetase (EC 6.1.1.24), encoded by WP_090475862.1.
- L-Glutamyl-tRNA(Glu) + H+ + Nicotinamide adenine dinucleotide phosphate - reduced => L-Glutamate 1-semialdehyde + Nicotinamide adenine dinucleotide phosphate + TRNA (Glu) in the cytosol. Glutamyl-tRNA reductase (EC 1.2.1.70), encoded by WP_090474147.1.
- L-Glutamate 1-semialdehyde <=> 5-Amino-4-oxopentanoate in the cytosol. Glutamate-1-semialdehyde aminotransferase (EC 5.4.3.8), encoded by WP_090474153.1 or WP_090474996.1 or WP_090475718.1.
- 2 5-Amino-4-oxopentanoate => H+ + 2 H2O + Porphobilinogen in the cytosol. Porphobilinogen synthase (EC 4.2.1.24), encoded by WP_090474152.1.
- H2O + 4 Porphobilinogen => Hydroxymethylbilane + 4 Ammonium in the cytosol. Hydroxymethylbilane synthase (EC 4.3.1.8), encoded by WP_090474150.1.
- Hydroxymethylbilane => H2O + Uroporphyrinogen III in the cytosol. Uroporphyrinogen-III synthase (EC 4.2.1.75), encoded by WP_090476213.1.
- 2 S-Adenosyl-L-methionine + Uroporphyrinogen III => 2 S-Adenosyl-L-homocysteine + Dihydrosirohydrochlorin + H+ in the cytosol. Uroporphyrinogen methyltransferase (EC 2.1.1.107), encoded by WP_090481012.1.
- Dihydrosirohydrochlorin + Nicotinamide adenine dinucleotide => H+ + Nicotinamide adenine dinucleotide - reduced + Sirohydrochlorin in the cytosol. Sirohydrochlorin dehydrogenase (NAD) (EC 1.3.1.76), encoded by WP_090481012.1.
- Fe2+ + Sirohydrochlorin => 3 H+ + Siroheme in the cytosol. Sirohydrochlorin ferrochelatase (EC 4.99.1.4), encoded by WP_090481012.1.
- Dihydrosirohydrochlorin + Nicotinamide adenine dinucleotide => H+ + Nicotinamide adenine dinucleotide - reduced + Sirohydrochlorin 2 in the cytosol. SHCHD3, encoded by WP_090481012.1.
- 4 H+ + Uroporphyrinogen III => 4 CO2 + Coproporphyrinogen III in the cytosol. Uroporphyrinogen decarboxylase (uroporphyrinogen III) (EC 4.1.1.37), encoded by WP_090474148.1.
- Coproporphyrinogen III + 2 H+ + O2 => 2 CO2 + 2 H2O + Protoporphyrinogen IX in the cytosol. Coproporphyrinogen oxidase (O2 required) (EC 1.3.3.3), encoded by WP_090480968.1.
- 1.5 O2 + Protoporphyrinogen IX => 3 H2O + Protoporphyrin in the cytosol. Protoporphyrinogen oxidase (aerobic) (EC 1.3.3.4), encoded by WP_090480973.1 or WP_090482813.1.
- Fe2+ + Protoporphyrin => 2 H+ + Protoheme in the cytosol. Ferrochelatase (EC 4.99.1.1), encoded by WP_090474149.1.
- L-Glutamate + 2-Oxo-3-hydroxy-4-phosphobutanoate <=> 2-Oxoglutarate + O-Phospho-4-hydroxy-L-threonine in the cytosol. O-Phospho-4-hydroxy-L-threonine:2-oxoglutarate aminotransferase (EC 2.6.1.52), encoded by WP_090474646.1.
- H2O + O-Phospho-4-hydroxy-L-threonine => 4-Hydroxy-L-threonine + Phosphate in the cytosol. 4-Hydroxy-L-threonine synthase (EC 4.2.3.1), encoded by WP_090480082.1.
- 2-Demethylmenaquinol 8 + S-Adenosyl-L-methionine => S-Adenosyl-L-homocysteine + H+ + Menaquinol 8 in the cytosol. S-adenosylmethione:2-demthylmenaquinole methyltransferase (menaquinone 8) (EC 2.1.1.163), encoded by WP_090474658.1.
- 5-amino-1-(5-phospho-D-ribosyl)imidazole + H2O => 4-Amino-2-methyl-5-phosphomethylpyrimidine + 2 Formate + 4 H+ in the cytosol. 4-amino-2-methyl-5-phosphomethylpyrimidine synthetase, encoded by WP_090478388.1.
- 4-Amino-2-methyl-5-phosphomethylpyrimidine + ATP => 2-Methyl-4-amino-5-hydroxymethylpyrimidine diphosphate + ADP in the cytosol. Phosphomethylpyrimidine kinase (EC 2.7.4.7), encoded by WP_090475906.1.
- 2-Methyl-4-amino-5-hydroxymethylpyrimidine diphosphate + H2O => 4-Amino-2-methyl-5-phosphomethylpyrimidine + H+ + Phosphate in the cytosol. 2-Methyl-4-amino-5-hydroxymethylpyrimidine diphosphatase, encoded by WP_090475687.1.
- 5-amino-1-(5-phospho-D-ribosyl)imidazole + H2O + Nicotinamide adenine dinucleotide => 4-Amino-2-methyl-5-phosphomethylpyrimidine + 2 Formate + 3 H+ + Nicotinamide adenine dinucleotide - reduced in the cytosol. 4-amino-2-methyl-5-phosphomethylpyrimidine synthetase, encoded by WP_090478388.1.
- L-Aspartate + H+ => Beta-Alanine + CO2 in the cytosol. Aspartate 1-decarboxylase (EC 4.1.1.15), no gene assigned.
- Beta-Alanine + ATP + (R)-Pantoate => AMP + H+ + (R)-Pantothenate + Diphosphate in the cytosol. Pantothenate synthase (EC 6.3.2.1), encoded by WP_090474033.1.
- ATP + (R)-Pantothenate => D-4'-Phosphopantothenate + ADP + H+ in the cytosol. Pantothenate kinase (EC 2.7.1.33), encoded by WP_090481333.1.
- D-4'-Phosphopantothenate + CTP + L-Cysteine => N-((R)-4-Phosphopantothenoyl)-L-cysteine + CMP + H+ + Diphosphate in the cytosol. Phosphopantothenate-cysteine ligase (EC 6.3.2.5), encoded by WP_090482211.1.
- N-((R)-4-Phosphopantothenoyl)-L-cysteine + H+ => CO2 + Pantetheine 4'-phosphate in the cytosol. Phosphopantothenoylcysteine decarboxylase (EC 4.1.1.36), encoded by WP_090482211.1.
- ATP + H+ + Pantetheine 4'-phosphate => Dephospho-CoA + Diphosphate in the cytosol. Pantetheine-phosphate adenylyltransferase (EC 2.7.7.3), encoded by WP_090482908.1.
- ATP + Dephospho-CoA => ADP + Coenzyme A + H+ in the cytosol. Dephospho-CoA kinase (EC 2.7.1.24), encoded by WP_090478687.1.
- L-Aspartate + Fumarate => H+ + Iminoaspartate + Succinate in the cytosol. L-aspartate oxidase (EC 1.5.99), encoded by WP_090477867.1.
- Dihydroxyacetone phosphate + Iminoaspartate => 2 H2O + Phosphate + Quinolinate in the cytosol. Quinolinate synthase (EC 2.5.1.72), encoded by WP_090477864.1.
- 2 H+ + 5-Phospho-alpha-D-ribose 1-diphosphate + Quinolinate => CO2 + Nicotinate D-ribonucleotide + Diphosphate in the cytosol. Nicotinate-nucleotide diphosphorylase (carboxylating) (EC 2.4.2.19), encoded by WP_090477871.1.
- ATP + Cobinamide + H+ <=> Adenosyl cobinamide + Inorganic triphosphate in the cytosol. Cobinamide adenyltransferase (EC 2.5.1.17), encoded by WP_090474211.1.
- ATP + Cob(I)alamin + H+ <=> Adenosylcobalamin + Inorganic triphosphate in the cytosol. Cob(I)alamin adenosyltransferase (EC 2.5.1.17), encoded by WP_090474211.1.
- ATP + Cobinamide + H2O => Adenosyl cobinamide + Phosphate + Diphosphate in the cytosol. Cobinamide adenyltransferase, no gene assigned.
- ATP + Cob(I)alamin + H2O => Adenosylcobalamin + Phosphate + Diphosphate in the cytosol. Cob(I)alamin adenosyltransferase (EC 2.5.1.17), no gene assigned.
- D-Ribulose 5-phosphate => 3,4-dihydroxy-2-butanone 4-phosphate + Formate + H+ in the cytosol. 3,4-Dihydroxy-2-butanone-4-phosphate synthase (EC 4.1.99.12), no gene assigned.
- 4-(1-D-Ribitylamino)-5-aminouracil + 3,4-dihydroxy-2-butanone 4-phosphate => 6,7-Dimethyl-8-(1-D-ribityl)lumazine + 2 H2O + Phosphate in the cytosol. Riboflavin synthase (EC 2.5.1.78), encoded by WP_090476793.1 and WP_090476797.1.
- 2 6,7-Dimethyl-8-(1-D-ribityl)lumazine => 4-(1-D-Ribitylamino)-5-aminouracil + Riboflavin in the cytosol. Riboflavin synthase (EC 2.5.1.9), encoded by WP_090476793.1 and WP_090476797.1.
- ATP + Riboflavin => ADP + FMN + H+ in the cytosol. Riboflavin kinase (EC 2.7.1.26), encoded by WP_090479083.1 or WP_090479854.1.
- ATP + FMN + H+ => Flavin adenine dinucleotide oxidized + Diphosphate in the cytosol. FMN adenylyltransferase (EC 2.7.7.2), encoded by WP_090479854.1.
- FMN + H+ + Nicotinamide adenine dinucleotide - reduced => Reduced FMN + Nicotinamide adenine dinucleotide in the cytosol. FMN reductase (EC 1.5.1.42), encoded by WP_090474242.1 or WP_090474272.1 or WP_090476129.1.
- FMN + H+ + Nicotinamide adenine dinucleotide phosphate - reduced => Reduced FMN + Nicotinamide adenine dinucleotide phosphate in the cytosol. FMN reductase (EC 1.5.1.39), encoded by WP_090474242.1 or WP_090476129.1.
- ATP + 1-deoxy-D-xylulose => ADP + 1-deoxy-D-xylulose 5-phosphate + H+ in the cytosol. 1-Deoxy-D-xylulose kinase (EC 2.7.1), encoded by WP_090475745.1.
- D-Erythrose 4-phosphate + H2O + Nicotinamide adenine dinucleotide <=> 4-Phospho-D-erythronate + 2 H+ + Nicotinamide adenine dinucleotide - reduced in the cytosol. Erythrose 4-phosphate dehydrogenase (EC 1.2.1.72), no gene assigned.
- 4-Phospho-D-erythronate + Nicotinamide adenine dinucleotide <=> H+ + Nicotinamide adenine dinucleotide - reduced + 2-Oxo-3-hydroxy-4-phosphobutanoate in the cytosol. Erythronate 4-phosphate (4per) dehydrogenase (EC 1.1.1.290), no gene assigned.
- Flavin adenine dinucleotide oxidized + H+ + Nicotinamide adenine dinucleotide - reduced => Flavin adenine dinucleotide reduced + Nicotinamide adenine dinucleotide in the cytosol. FAD reductase (EC 1.5.1.45), encoded by WP_090481880.1.
- ATP + GDP => AMP + H+ + Guanosine 3',5'-bis(diphosphate) in the cytosol. GDP diphosphokinase (EC 2.7.6.5), no gene assigned.
- H2O + Guanosine 3',5'-bis(diphosphate) => GDP + Diphosphate in the cytosol. Guanosine-3',5'-bis(diphosphate) 3'-diphosphatase (EC 3.1.7.2), encoded by WP_090481139.1.
- Oxidized glutathione + H+ + Nicotinamide adenine dinucleotide phosphate - reduced <=> 2 Reduced glutathione + Nicotinamide adenine dinucleotide phosphate in the cytosol. Glutathione oxidoreductase (EC 1.8.1.7), encoded by WP_090479899.1.
- Reduced glutathione + H2O => Cys-Gly + L-Glutamate in the periplasm. Glutathione hydralase (periplasmic) (EC 3.4.19, 3.4.19.13), encoded by WP_090479820.1.
- GTP + H2O => 2-Amino-4-hydroxy-6-(erythro-1,2,3-trihydroxypropyl)dihydropteridine triphosphate + Formate + H+ in the cytosol. GTP cyclohydrolase I (EC 3.5.4.16), encoded by WP_090478467.1 or WP_090482024.1.
- 2-Amino-4-hydroxy-6-(erythro-1,2,3-trihydroxypropyl)dihydropteridine triphosphate + H2O => Dihydroneopterin monophosphate + H+ + Diphosphate in the cytosol. Dihydroneopterin triphosphate pyrophosphatase (EC 3.6.1.67), encoded by WP_090475863.1 or WP_090481110.1 or WP_090482247.1.
- Dihydroneopterin monophosphate + H2O => Dihydroneopterin + Phosphate in the cytosol. Dihydroneopterin monophosphate dephosphorylase (EC 3.6.1.-), encoded by WP_090475687.1 or WP_090475863.1 or WP_090477806.1 or WP_090482940.1.
- Dihydroneopterin <=> 6-hydroxymethyl dihydropterin + Glycolaldehyde in the cytosol. Dihydroneopterin aldolase reversible (EC 4.1.2.25), encoded by WP_090476176.1.
- 6-hydroxymethyl dihydropterin + ATP => 6-hydroxymethyl-dihydropterin pyrophosphate + AMP + H+ in the cytosol. 6-hydroxymethyl-dihydropterin pyrophosphokinase (EC 2.7.6.3), no gene assigned.
- GTP + 3 H2O => 2,5-Diamino-6-(ribosylamino)-4-(3H)-pyrimidinone 5'-phosphate + Formate + 2 H+ + Diphosphate in the cytosol. GTP cyclohydrolase II (25drapp) (EC 3.5.4.25), no gene assigned.
- 2,5-Diamino-6-(ribosylamino)-4-(3H)-pyrimidinone 5'-phosphate + H+ + H2O => 5-Amino-6-(5'-phosphoribosylamino)uracil + Ammonium in the cytosol. Diaminohydroxyphosphoribosylaminopryrimidine deaminase (25drapp) (EC 3.5.4.26), encoded by WP_090481967.1.
- 5-Amino-6-(5'-phosphoribosylamino)uracil + H+ + Nicotinamide adenine dinucleotide phosphate - reduced => 5-Amino-6-(5'-phosphoribitylamino)uracil + Nicotinamide adenine dinucleotide phosphate in the cytosol. 5-amino-6-(5-phosphoribosylamino)uracil reductase (EC 1.1.1.193), encoded by WP_090481967.1.
- 5-Amino-6-(5'-phosphoribitylamino)uracil + H2O => 4-(1-D-Ribitylamino)-5-aminouracil + Phosphate in the cytosol. Pyrimidine phosphatase (EC 3.1.3.-), no gene assigned.
- ATP + GTP => AMP + Guanosine 3'-diphosphate 5'-triphosphate + H+ in the cytosol. GTP diphosphokinase (EC 2.7.6.5), encoded by WP_090475534.1 or WP_090482404.1.
- Guanosine 3'-diphosphate 5'-triphosphate + H2O => GTP + Diphosphate in the cytosol. Guanosine 3'-diphosphate 5'-triphosphate 3'-diphosphatase (EC 3.1.7.2), encoded by WP_090481139.1.
- 4-Methyl-5-(2-hydroxyethyl)-thiazole + ATP => 4-Methyl-5-(2-phosphoethyl)-thiazole + ADP + H+ in the cytosol. Hydroxyethylthiazole kinase (EC 2.7.1.50), encoded by WP_090481880.1.
- 4-Amino-5-hydroxymethyl-2-methylpyrimidine + ATP => 4-Amino-2-methyl-5-phosphomethylpyrimidine + ADP + H+ in the cytosol. Hydroxymethylpyrimidine kinase (ATP) (EC 2.7.1.49), encoded by WP_090475769.1 or WP_090475906.1.
- Chorismate <=> Isochorismate in the cytosol. Isochorismate synthase (EC 5.4.4.2), encoded by WP_090476240.1.
- H2O + Isochorismate => 2,3-Dihydro-2,3-dihydroxybenzoate + Pyruvate in the cytosol. Isochorismatase (EC 3.3.2.1), encoded by WP_090475600.1.
- 2,3-Dihydro-2,3-dihydroxybenzoate + Nicotinamide adenine dinucleotide <=> 2,3-Dihydroxybenzoate + H+ + Nicotinamide adenine dinucleotide - reduced in the cytosol. 2,3-dihydro-2,3-dihydroxybenzoate dehydrogenase (EC 1.3.1.28), encoded by WP_090474588.1 or WP_090475599.1 or WP_090482487.1.
- 2,3-Dihydroxybenzoate + ATP => (2,3-Dihydroxybenzoyl)adenylate + Diphosphate in the cytosol. 2,3-dihydroxybenzoate adenylate synthase (EC 2.7.7.58), no gene assigned.
- 3 (2,3-Dihydroxybenzoyl)adenylate + 3 L-seryl-AMP => 6 AMP + Enterochelin + 9 H+ in the cytosol. Enterochelin synthase, encoded by WP_090474267.1.
- 3-Methyl-2-oxobutanoate + H2O + 5,10-Methylenetetrahydrofolate => 2-Dehydropantoate + 5,6,7,8-Tetrahydrofolate in the cytosol. 3-methyl-2-oxobutanoate hydroxymethyltransferase (EC 2.1.2.11), encoded by WP_090474034.1.
- 2-Dehydropantoate + H+ + Nicotinamide adenine dinucleotide phosphate - reduced => Nicotinamide adenine dinucleotide phosphate + (R)-Pantoate in the cytosol. 2-dehydropantoate 2-reductase (EC 1.1.1.169), encoded by WP_090474193.1 or WP_090481476.1.
- H2O + Nicotinamide adenine dinucleotide => AMP + 2 H+ + NMN in the cytosol. NAD diphosphatase (EC 3.6.1.9), encoded by WP_090474241.1 or WP_090480952.1.
- H2O + NMN => H+ + Nicotinamide + Alpha-D-Ribose 5-phosphate in the cytosol. NMN nucleosidase (EC 3.2.2.14), no gene assigned.
- H2O + Nicotinamide => Nicotinate + Ammonium in the cytosol. Nicotinamidase (EC 3.5.1.19), encoded by WP_090474005.1 or WP_090475476.1 or WP_090475600.1.
- ATP + H2O + Nicotinate + 5-Phospho-alpha-D-ribose 1-diphosphate => ADP + Nicotinate D-ribonucleotide + Phosphate + Diphosphate in the cytosol. Nicotinic acid mononucleotide pyrophosphorylase (EC 6.3.4.21), encoded by WP_090474004.1.
- ATP + Nicotinamide adenine dinucleotide => ADP + H+ + Nicotinamide adenine dinucleotide phosphate in the cytosol. NAD kinase (EC 2.7.1.23), encoded by WP_090476894.1.
- ATP + Deamino-NAD+ + Ammonium => AMP + H+ + Nicotinamide adenine dinucleotide + Diphosphate in the cytosol. NAD synthase (nh3) (EC 6.3.1.5), encoded by WP_090481050.1.
- ATP + N Ribosylnicotinamide C11H15N2O5 => ADP + H+ + NMN in the cytosol. Ribosylnicotinamide kinase (EC 2.7.1.22), encoded by WP_090475735.1.
- ATP + H+ + L-Serine <=> Diphosphate + L-seryl-AMP in the cytosol. (L-seryl)adenylate synthase, encoded by WP_090474582.1.
- ATP + Thiamin => ADP + H+ + Thiamin monophosphate in the cytosol. Thiamine kinase (EC 2.7.1.89), encoded by WP_090481272.1.